FAD biosynthesis in Lactobacillus xujianguonis

Class: Cofactor biosynthesis. Proteins placed by automatic annotation (unreviewed entries).

Sub-pathway: FAD from FMN
Step 1 of 1: FAD synthase (EC 2.7.7.2); riboflavin kinase (EC 2.7.1.26). Genes: ribF (EJK17_00915, A0A437SXC1)
  FMN + ATP + H(+) = FAD + diphosphate [RHEA:17237]
  riboflavin + ATP = FMN + ADP + H(+) [RHEA:14357]
